One subsystem of EMBL GEMs Arenibacter certesii DSM 19833, a genome-scale metabolic model of Arenibacter certesii DSM 19833: 3 reactions and 7 genes.
The model file names no subsystems; reactions are grouped by the subsystem or pathway that their identifiers have in BiGG, VMH, KEGG or MetaCyc, so a group may be only a fragment of its pathway.

- ATP + Bicarbonate + Pyruvate → ADP + H+ + Oxaloacetate + Phosphate in the cytosol. Pyruvate carboxylase (EC 6.4.1.1), encoded by WP_026813514.1 or WP_026815201.1 or WP_034236259.1.
- NAD+ + Dihydrolipoamide → H+ + NADH + Lipoamide in the cytosol. Pyruvate dehydrogenase (dihydrolipoamide dehydrogenase) reversible (EC 1.8.1.4), encoded by WP_026812893.1 or WP_026814413.1 or WP_026815271.1.
- 2-Oxoglutarate + H+ + Lipoamide ⇌ CO2 + S Succinyldihydrolipoamide in the cytosol. Oxoglutarate dehydrogenase (lipoamide) (EC 1.2.4.2), encoded by WP_026812544.1.

Subsystem: TCA cycle